A KEGG organism pathway
Organism: Clostridium saccharoperbutylacetonicum (Prokaryotes > Bacteria > Clostridia > Clostridium)
Projected from a reference pathway through KEGG orthologs, so not all of it need apply to this organism.

## Reaction sequence 1
Step 1: L-Valine <=> 3-Methyl-2-oxobutanoic acid. L-Valine + 2-Oxoglutarate <=> 3-Methyl-2-oxobutanoic acid + L-Glutamate (R01214, EC 2.6.1.42). Catalysed by branched-chain amino acid aminotransferase: ilvE (Cspa_c11300), Cspa_c45950.
Step 2: 3-Methyl-2-oxobutanoic acid => 2-Dehydropantoate. 5,10-Methylenetetrahydrofolate + 3-Methyl-2-oxobutanoic acid + H2O <=> Tetrahydrofolate + 2-Dehydropantoate (R01226, EC 2.1.2.11). Catalysed by 3-methyl-2-oxobutanoate hydroxymethyltransferase: panB (Cspa_c32130).
Step 3: 2-Dehydropantoate <=> (R)-Pantoate. (R)-Pantoate + NADP+ <=> 2-Dehydropantoate + NADPH + H+ (R02472, EC 1.1.1.169). Catalysed by 2-dehydropantoate 2-reductase: Cspa_c30590, Cspa_c39650, Cspa_c50160.
Step 4: New starting compound: L-Aspartate => beta-Alanine. L-Aspartate <=> beta-Alanine + CO2 (R00489, EC 4.1.1.11). Catalysed by aspartate 1-decarboxylase: panD (Cspa_c32150).
Step 5: (R)-Pantoate + beta-Alanine => Pantothenate. ATP + (R)-Pantoate + beta-Alanine <=> AMP + Diphosphate + Pantothenate (R02473, EC 6.3.2.1). Catalysed by pantoate--beta-alanine ligase: panC (Cspa_c32140).

## Reaction sequence 2
Step 1: Pantothenate => D-4'-Phosphopantothenate. ATP + Pantothenate <=> ADP + D-4'-Phosphopantothenate (R03018, EC 2.7.1.33). Catalysed by type III pantothenate kinase: coaX (Cspa_c01310).
Step 2: D-4'-Phosphopantothenate => (R)-4'-Phosphopantothenoyl-L-cysteine. CTP + D-4'-Phosphopantothenate + L-Cysteine <=> CMP + Diphosphate + (R)-4'-Phosphopantothenoyl-L-cysteine (R04231, EC 6.3.2.5). Catalysed by phosphopantothenoylcysteine decarboxylase / phosphopantothenate---cysteine ligase: coaBC (Cspa_c12800).
Step 3: (R)-4'-Phosphopantothenoyl-L-cysteine => Pantetheine 4'-phosphate. (R)-4'-Phosphopantothenoyl-L-cysteine <=> Pantetheine 4'-phosphate + CO2 (R03269, EC 4.1.1.36). Catalysed by phosphopantothenoylcysteine decarboxylase / phosphopantothenate---cysteine ligase: coaBC.
Step 4: Pantetheine 4'-phosphate <=> Dephospho-CoA. ATP + Pantetheine 4'-phosphate <=> Diphosphate + Dephospho-CoA (R03035, EC 2.7.7.3). Catalysed by pantetheine-phosphate adenylyltransferase: coaD (Cspa_c12970).
Step 5: Dephospho-CoA => CoA. ATP + Dephospho-CoA <=> ADP + CoA (R00130, EC 2.7.1.24). Catalysed by dephospho-CoA kinase: coaE (Cspa_c08820).

## Reaction sequence 3
Step 1: Uracil <=> 5,6-Dihydrouracil. 5,6-Dihydrouracil + NAD+ <=> Uracil + NADH + H+ (R00977, EC 1.3.1.1). Catalysed by dihydropyrimidine dehydrogenase (NAD+) subunit PreA: preA (Cspa_c41330).
Step 2: 5,6-Dihydrouracil => 3-Ureidopropionate. 5,6-Dihydrouracil + H2O <=> 3-Ureidopropionate (R02269, EC 3.5.2.2). Catalysed by dihydropyrimidinase: Cspa_c41340.
Step 3: 3-Ureidopropionate => beta-Alanine. 3-Ureidopropionate + H2O <=> beta-Alanine + CO2 + Ammonia (R00905, EC 3.5.1.6). Catalysed by beta-ureidopropionase / N-carbamoyl-L-amino-acid hydrolase: Cspa_c41320.
Step 4: New starting compound: Thymine => (R)-5,6-Dihydrothymine. (R)-5,6-Dihydrothymine + NAD+ <=> Thymine + NADH + H+ (R11026, EC 1.3.1.1). Catalysed by dihydropyrimidine dehydrogenase (NAD+) subunit PreA: preA.
Step 5: (R)-5,6-Dihydrothymine => (R)-3-Ureidoisobutyrate. (R)-5,6-Dihydrothymine + H2O <=> (R)-3-Ureidoisobutyrate (R03055, EC 3.5.2.2). Catalysed by dihydropyrimidinase: Cspa_c41340.
Step 6: (R)-3-Ureidoisobutyrate => (R)-3-Amino-2-methylpropanoate. (R)-3-Ureidoisobutyrate + H2O <=> (R)-3-Amino-2-methylpropanoate + CO2 + Ammonia (R04666, EC 3.5.1.6). Catalysed by beta-ureidopropionase / N-carbamoyl-L-amino-acid hydrolase: Cspa_c41320.

## Further reactions
3-Aminopropanal => beta-Alanine. 3-Aminopropanal + NAD+ + H2O <=> beta-Alanine + NADH + H+ (R00904, EC 1.2.1.3). Catalysed by aldehyde dehydrogenase (NAD+): Cspa_c29520, Cspa_c49650.
CoA + Apo-[acyl-carrier protein] => Acyl-carrier protein + Adenosine 3',5'-bisphosphate. CoA + Apo-[acyl-carrier protein] <=> Adenosine 3',5'-bisphosphate + Acyl-carrier protein (R01625, EC 2.7.8.7, 2.7.8.-). Catalysed by holo-[acyl-carrier protein] synthase: acpS (Cspa_c55300); 4'-phosphopantetheinyl transferase: ffp (Cspa_c03910), Cspa_c29240.
Pyruvate => (S)-2-Acetolactate. (S)-2-Acetolactate + CO2 <=> 2 Pyruvate (R00226, EC 2.2.1.6). Catalysed by acetolactate synthase I/II/III large subunit: ilvB1 (Cspa_c02800), alsS1 (Cspa_c16170), ilvB2 (Cspa_c32040), alsS2 (Cspa_c37470), ilvG (Cspa_c54110); acetolactate synthase I/III small subunit: ilvH (Cspa_c02740), Cspa_c32030.
(S)-2-Acetolactate => (R)-2,3-Dihydroxy-3-methylbutanoate. (R)-2,3-Dihydroxy-3-methylbutanoate + NADP+ <=> (S)-2-Acetolactate + NADPH + H+ (R04439, EC 1.1.1.86). Catalysed by ketol-acid reductoisomerase: ilvC (Cspa_c02810).
(R)-2,3-Dihydroxy-3-methylbutanoate => 3-Methyl-2-oxobutanoic acid. (R)-2,3-Dihydroxy-3-methylbutanoate <=> 3-Methyl-2-oxobutanoic acid + H2O (R04441, EC 4.2.1.9). Catalysed by dihydroxy-acid dehydratase: ilvD1 (Cspa_c02790), ilvD2 (Cspa_c22390), ilvD3 (Cspa_c43630).
Pantetheine => Pantetheine 4'-phosphate. ATP + Pantetheine <=> ADP + Pantetheine 4'-phosphate (R02971, EC 2.7.1.33). Catalysed by type III pantothenate kinase: coaX.
N-((R)-Pantothenoyl)-L-cysteine => (R)-4'-Phosphopantothenoyl-L-cysteine. ATP + N-((R)-Pantothenoyl)-L-cysteine <=> ADP + (R)-4'-Phosphopantothenoyl-L-cysteine (R04391, EC 2.7.1.33). Catalysed by type III pantothenate kinase: coaX.

The pathway described above: Pantothenate and CoA biosynthesis - Clostridium saccharoperbutylacetonicum
KEGG pathway csr00770
Class: Metabolism > Metabolism of cofactors and vitamins

## Modules complete in this genome
Valine/isoleucine biosynthesis, pyruvate => valine / 2-oxobutanoate => isoleucine (M00019)
Pantothenate biosynthesis, valine/L-aspartate => pantothenate (M00119)
Coenzyme A biosynthesis, pantothenate => CoA (M00120)
